A KEGG organism pathway
Organism: Mesorhizobium onobrychidis (Prokaryotes > Bacteria > Alphaproteobacteria > Mesorhizobium)
Projected from a reference pathway through KEGG orthologs, so not all of it need apply to this organism.

## Reactions
- Trinitrotoluene => 4-Hydroxylamino-2,6-dinitrotoluene. Trinitrotoluene + 2 NADPH + 2 H+ <=> 4-Hydroxylamino-2,6-dinitrotoluene + 2 NADP+ + H2O (R08014, EC 1.-.-.-). Catalysed by N-ethylmaleimide reductase: IHQ72_18805, IHQ72_25165.
- 2,4-Diamino-6-nitrotoluene <=> 2,4-Diamino-6-hydroxylaminotoluene (R08034, EC 1.12.99.6). Catalysed by hydrogenase large subunit: IHQ72_32080; hydrogenase small subunit: IHQ72_32085.
- Trinitrotoluene => 4-Hydroxylamino-2,6-dinitrotoluene. Trinitrotoluene + 2 NADH + 2 H+ <=> 4-Hydroxylamino-2,6-dinitrotoluene + 2 NAD+ + H2O (R08017, EC 1.-.-.-). Catalysed by N-ethylmaleimide reductase: IHQ72_18805, IHQ72_25165.
- Trinitrotoluene => 2-Hydroxylamino-4,6-dinitrotoluene. Trinitrotoluene + 2 NADH + 2 H+ <=> 2-Hydroxylamino-4,6-dinitrotoluene + 2 NAD+ + H2O (R08042, EC 1.-.-.-). Catalysed by N-ethylmaleimide reductase: IHQ72_18805, IHQ72_25165.

The pathway described above: Nitrotoluene degradation - Mesorhizobium onobrychidis
KEGG pathway moh00633
Class: Metabolism > Xenobiotics biodegradation and metabolism
